Na+-translocating Fd:NADH oxidoreductase in Yoonia vestfoldensis SMR4r

Genome GCF_002158905.1 (Alphaproteobacteria); 1 of 6 orthologous groups present.

- RnfB, Na+-translocating ferredoxin:NAD+ oxidoreductase RNF, RnfB subunit (COG2878; EC 7.2.1.2): LOKVESSMR4R_RS16605 (WP_087210885.1, 434 aa)
Not found in this genome: RnfA (COG4657), RnfC (COG4656), RnfD (COG4658), RnfE (COG4660), RnfG (COG4659)
